Membrane Lipid Metabolism in Lactobacillus oryzae JCM 18671 SG293
Subsystem of EMBL GEMs Lactobacillus oryzae JCM 18671 SG293, a genome-scale metabolic model of Lactobacillus oryzae JCM 18671 SG293. It holds 6 reactions and 1 gene.
The model file names no subsystems; reactions are grouped by the subsystem or pathway that their identifiers have in BiGG, VMH, KEGG or MetaCyc, so a group may be only a fragment of its pathway.

1. Acetyl-CoA C-acetyltransferase, EC 2.3.1.9
   2 Acetyl-CoA ⇌ Acetoacetyl-CoA + CoA  (cytosol)
   Genes: WP_034526794.1

2. Acetyl-CoA C-acyltransferase (butanoyl-CoA) (r), EC 2.3.1.9
   Acetyl-CoA + Butanoyl-CoA ⇌ 3-Oxohexanoyl-CoA + CoA  (cytosol)
   Genes: WP_034526794.1

3. 3-hydroxyacyl-CoA dehydrogenase (3-oxohexanoyl-CoA), EC 1.1.1.35
   3-Oxohexanoyl-CoA + H+ + NADH ⇌ (S)-3-Hydroxyhexanoyl-CoA + NAD+  (cytosol)

4. 3-hydroxyacyl-CoA dehydratase (3-hydroxyhexanoyl-CoA), EC 4.2.1.74
   (S)-3-Hydroxyhexanoyl-CoA ⇌ H2O + Trans-Hex-2-enoyl-CoA  (cytosol)

5. Acyl-CoA dehydrogenase (hexanoyl-CoA), EC 1.3.99.3
   FAD + Hexanoyl-CoA (n-C6:0CoA) ⇌ FADH2 + Trans-Hex-2-enoyl-CoA  (cytosol)

6. Acyl-CoA dehydrogenase (butanoyl-CoA), EC 1.3.99.3
   Butanoyl-CoA + FAD ⇌ Crotonoyl-CoA + FADH2  (cytosol)